One subsystem of 13616 (GEMsforTrophicLevels), a genome-scale metabolic model of Monodelphis domestica: 1648 reactions (part 1 of 2).

1. Transport of Myo-Inositol 1-Phosphate, Proton Symport
   H+ [extracellular] + inositol-1-phosphate [extracellular] <=> H+ [cytosol] + inositol-1-phosphate [cytosol]
   Evidence: PMID 8145081

Boundary reactions, extracellular, both ways: benzo[a]pyrene; naphthalene; aflatoxin B1; trichloroethene; bromobenzene; 7,12-dimethylbenz[a]anthracene; 4-(n-nitrosomethylamino)-1-(3-pyridyl)-1-butanone; 1-nitronaphthalene; 1,1-dichloroethylene; 1,2-dibromoethane; TAG-extraction; chylomicron; SMCFA-blood-pool; propanoate; butyrate; valeric acid; hexanoic acid; heptylic acid; octanoic acid; nonanoic acid; decanoic acid; undecylic acid; NEFA blood pool in; glucose; linoleate; linolenate; phytanic acid; histidine; isoleucine; leucine; lysine; methionine; phenylalanine; threonine; tryptophan; valine; H2O; O2; VLDL; HDL; LDL; chylomicron remnant; VLDL remnant; HDL remnant; LDL remnant; NEFA blood pool out; CO2; alanine; asparagine; glutamine; tyrosine; cysteine; arginine; glycine; proline; serine; aspartate; glutamate; Pi; NH3; sulfate; urate; Fe2+; Na+; HCO3-; H+; zinc; K+; Ca2+; choline; ethanolamine; glycerol; acetate; ornithine; sulfite; phospholipids extracellular pool; methylimidazoleacetic acid; 4-aminobutyrate; dopamine; noradrenaline; 5-hydroxy-L-tryptophan; adrenaline; Fe3+; D-aspartate; D-alanine; ethanol; 5-formyl-THF; PNP; lactose; H2S; 1-methylnicotinamide; thiamin-P; thiamin-PPP; heme; dihydroneopterin; biotin; biocytin; heparan sulfate proteoglycan; keratan sulfate I; keratan sulfate I, degradation product 1; keratan sulfate II (core 2-linked); keratan sulfate II (core 4-linked); chondroitin sulfate A (GalNAc4S-GlcA) proteoglycan; chondroitin sulfate B - dermatan sulfate (IdoA2S-GalNAc4S) proteoglycan; chondroitin sulfate C (GalNAc6S-GlcA) proteoglycan; chondroitin sulfate D (GlcNAc6S-GlcA2S) proteoglycan; chondroitin sulfate E (GalNAc4,6diS-GlcA) proteoglycan; hyaluronate; hyaluronan biosynthesis, precursor 1; de-Fuc form of PA6; PA6; n2m2nmasn; sialyl-Tn antigen; disialyl-T antigen; estradiol-17beta 3-glucuronide; LPL; sarcosine; acetoacetate; pyruvate; (R)-3-hydroxybutanoate; L-lactate; D-lactate; mannose; xylitol; fructose; galactose; ADP-ribose; nicotinate; riboflavin; pyridoxine; pantothenate; folate; retinol; iodide; nitrite; chloride; alpha-tocopherol; alpha-tocotrienol; gamma-tocopherol; gamma-tocotrienol; ITP; dITP; hemoglobin; ascorbate; thiamin; hydrogen-cyanide; homoserine; lepidimoide; leukotriene F4; malonate.

Boundary reactions, extracellular, both ways: oxalate; chitin-component; lipoic acid; glucosamine; selenate; 2-acetyl-1-alkyl-sn-glycero-3-phosphocholine; 1-organyl-2-lyso-sn-glycero-3-phosphocholine; citrulline; apoC-lys; D-xylose; glycophosphatidylinositol-(GPI)-anchored-protein-precursor; 10-formyl-THF; 10-formyl-THF-glu(5); 10-formyl-THF-glu(6); 10-formyl-THF-glu(7); fatty acid pool; 13-cis-retinoyl-glucuronide; 24R,25-dihyoxyvitamin D2; (24R)-24,25-dihydroxycalciol; 4-nitrocatechol; 25-hydroxyvitamin D2; calcidiol; 2-hydroxybutyrate; 2-methylcitrate; 3,4-dihydroxyphenylethyleneglycol; L-dopa; cGMP; L-3-amino-isobutanoate; D-3-amino-isobutanoate; 4-hydroxy-debrisoquine; 4-hydroxyphenylacetate; isocaproic-aldehyde; 4-hydroxy-tolbutamide; 4-nitrophenyl-sulfate; 4-pyridoxate; 5-alpha-dihydrotestosterone; 5alpha-dihydrotestosterone-glucuronide; 5alpha-dihydrotestosterone-sulfate; pentaglutamyl-folate(DHF); 5-hydroxy-omeprazole; 5-methyl-THF; pentaglutamyl-folate(THF); hexaglutamyl-folate(DHF); 6beta-hydroxytestosterone; hexaglutamyl-folate(THF); heptaglutamyl-folate(DHF); heptaglutamyl-folate(THF); L-arabitol; acetaldehyde; acetone; type III A glycolipid; type IIIAb; N-acetylglucosamine; acetylcholine; sialyl(1,3)-sialyl(2,6)-galactosylgloboside; sialyl(2,3)-sialyl(2,6)-galactosylgloboside; 3,8-LD1; disialylgalactosylgloboside; VI3NeuAc-nLc6Cer; adenine; adenosine; ADP; ADP-ribose-2-phosphate; etiocholan-3alpha-ol-17-one 3-glucuronide; 1-alkyl-2-lysoglycerol-3-phosphocholine; AKG; beta-alanine; aldosterone; AMP; androsterone; androsterone-glucuronide; antipyrine; alpha-pinene-oxide; (+)-alpha-pinene; 20alpha-hydroxy-4-pregnen-3-one; aquacob(III)alamin; L-arabinose; bilirubin-bisglucuronoside; bilirubin-monoglucuronoside; bilirubin; cAMP; beta-carotene; (-)-trans-carveol; calcitroic acid; cys-gly; cholate; glycocholate; taurocholate; glycochenodeoxycholate; taurochenodeoxycholate; cholesterol; citrate; CMP; CO; coumarin; creatine; cytosine; L-carnitine; cortisol; corticosterone; cytidine; deoxycytidine; deoxyadenosine; 5-deoxyadenosine; debrisoquin; deoxyguanosine; dehydroascorbic acid; dehydroepiandrosterone sulfate; dihydrofolate; digalactosylceramidesulfate; deoxyinosine; edaravone; 2,6-dimethylheptanoyl-carnitine; dopamine-3-O-sulfate; deoxyribose; deoxyuridine; aflatoxin B1-exo-8,9-epoxide; ebastine; hydroxylated-ebastine; estradiol-17beta; 16-glucuronide-estriol; estrone-glucuronide; estrone 3-sulfate; formate; III3Fuc-nLc6Cer; glycolipid; fucacgalfucgalacglcgalgluside heparan sulfate; IV3NeuAc,III3Fuc-nLc4Cer; IV3Neu5Ac,III4Fuc-Lc4Cer; fucfuc132galacglcgal14acglcgalgluside heparan sulfate; fucfucfucgalacglc13galacglcgal14acglcgalgluside heparan sulfate; fucfucfucgalacglcgal14acglcgalgluside heparan sulfate; lacto-N-fucopentaosyl-III-ceramide; fucgalfucgalacglcgalgluside heparan sulfate; fucosyl-galactosylgloboside; 6-deoxy-L-galactose; gal-glcnac-gal-globoside; galfuc12gal14acglcgalgluside heparan sulfate; galfucgalacglcgal14acglcgalgluside heparan sulfate; galgalfucfucgalacglcgalacglcgal14acglcgalgluside heparan sulfate; galgalgalthcrm heparan sulfate; globoside; GD1beta; (5-L-glutamyl)-L-amino acid; GD1c; GDP; betaine; glycerate; GMP; GP1c.

Boundary reactions, extracellular, both ways: GP1calpha; GQ1b; GQ1balpha; guanosine; GT1a; GSSG; GSH; GTP; guanine; H2O2; 4-hydroxy-17beta-estradiol; umbelliferone; 6-hydroxypaclitaxel; hypoxanthine; IDP; IMP; inositol; inosine; cystine; leukotriene A4; leukotriene B4; leukotriene C4; LTD4; leukotriene E4; limonene; maltose; maltotriose; methanol; L-metanephrine; 3-mercaptolactate-cysteine-disulfide; methylglyoxal; NAD+; NADP+; nicotinamide; nifedipine; hydroxy-nifedipine; NO; norepinephrine sulfate; O2-; 9-O-acetylated-GD3; 9-O-acetylated-GT3; hydroxide; omeprazole; (1R,2S)-naphthalene 1,2-oxide; [protein]-L-lysine; perillyl alcohol; phenylacetylglutamine; phylloquinone; progesterone; D-proline; prostaglandin D2; prostaglandin E1; prostaglandin E2; prostaglandin F2alpha; pyridoxamine; pyridoxal; ribitol; retinoate; retinoyl-glucuronide; ribose; D-serine; (S)-3-sulfolactate; sphingosylphosphorylcholine; sphinganine-1-phosphate; sphingosine-1-phosphate; serotonin; starch structure 1; starch structure 2; succinate; sucrose; D-tagatose; taurine; paclitaxel; thiocyanate; THF; thymine; thymidine; thyroxine; tolbutamide; trehalose; triiodothyronine; 3,5,3-triiodothyronine-4-sulfate; testosterone; testosterone glucuronide; testosterone sulfate; thiosulfate; thromboxane A2; tyramine-O-sulfate; UDP; UMP; uracil; urea; uridine; UTP; vitamin D2; vitamin D3; 12-hydroxydodecanoic acid; 14-hydroxytetradecanoic acid; 16-hydroxyhexadecanoic acid; 19-hydroxytestosterone; galactosylglycerol; maltodecaose; phenylacetylglycine; XTP; itaconate; estriol; etiocholanolone; D-ornithine; D-arginine; ADP-glucose; ADP-mannose; D-ribulose; creatinine; glucose-1,6-bisphosphate; hyodeoxycholate; glycodeoxycholate; L-iduronic acid; 4-nitrophenyl-phosphate; 5-L-gamma-glutamyl; agmatine; D-glucitol; G00022; G00032; G00086; N-acetyl-D-mannosamine; orotate; pyridoxal-phosphate; spermine dialdehyde; xanthurenate; homovanillate; G00040; G00079; G00082; G00083; V3(NeuAc)2-Gb5Cer; n5m2masn; coproporphyrin I; coproporphyrin III; gpi_sig; dgpi_prot heparan sulfate; dem2emgacpail_prot heparan sulfate; glcnac-alpha-1,4-core 2; 3-deoxy-D-glycero-D-galacto-2-nonulosonic acid; eumelanin; core 5; core 7; core 8; mem2emgacpail_prot heparan sulfate; 4-hydroxyretinoic acid; m3gacpail_prot heparan sulfate.

Boundary reactions, extracellular, both ways: spermine; dolichol; glycogen; albumin; 1-Acyl Phosphoglycerol; Fatty Acid 9-Cis-Retinol; adrenic acid; eicosanoate; arachidonate; ATP; Beta-Tocopherol; DPA; ceramide-1P pool; DHA; 1,2-diacylglycerol-LD-TAG pool; (4Z,7Z,10Z,13Z,16Z)-DPA; dihomo-gamma-linolenate; omega-3-arachidonic acid; elaidate; Ley Glycolipid; Leb Glycolipid; (S)-Glycerate; glycogenin G4G7; Glycogen, Structure 4 (Glycogenin-1,6-{2[1,4-Glc], [1,4-Glc]}); Glycogen, Structure 5 (Glycogenin-2[1,4-Glc]); palmitate; palmitolate; cerotic acid; histamine; margaric acid; lignocerate; (6Z,9Z)-octadecadienoic acid; gamma-linolenate; 2-lysolecithin pool; 1-acylglycerol-3P pool; nervonic acid; stearate; oleate; PC-LD pool; PE-LD pool; PG-CL pool; Phytanate; PS-LD pool; pentadecylic acid; retinyl-ester; 9-cis-retinol; 11-cis-retinol; stearidonic acid; TAG-VLDL pool; (6Z,9Z,12Z,15Z,18Z,21Z)-THA; (9Z,12Z,15Z,18Z,21Z)-TPA; (6Z,9Z,12Z,15Z,18Z)-TPA; (9Z,12Z,15Z,18Z)-TTA; EPA; myristic acid; cis-vaccenic acid; Cholesterol Ester; cholesterol-ester pool; cholest-5-ene-3beta,7alpha,24(S)-triol; cholest-5-ene-3beta,7alpha,25-triol; cholest-5-ene-3beta,7alpha,27-triol; 4-aminobutanal; 6-[(1S,2R)-1,2-dihydroxy-3-triphosphooxypropyl]-7,8-dihydropterin; CTP; dGMP; dGTP; glycerone; DHAP; dTMP; dTTP; FAD; formaldehyde; glucose-1-phosphate; isomaltose; 3-keto-beta-D-galactose; lactose-6-phosphate; 3-ketolactose; gamma-glutamyl-beta-cyanoalanine; uroporphyrinogen I; coproporphyrinogen I; gamma-glutamyl-3-aminopropiononitrile; GM2; GM1; PRPP; UDP-glucose; prostaglandin H2; prostaglandin I2; CDP; dTDP; L-3-cyanoalanine; antichymotrypsin; antitrypsin; apoA1; fibrinogen; haptoglobin; plasminogen; prothrombin; [apotransferin]; chitobiose; Chenodeoxycholate; taurolithocholate; glycolithocholate; tauroursodeoxycholate; glycoursodeoxycholate; sulfochenodeoxycholate; Gm4-Pool; glutathionyl-leukotriene C4; S-glutathionyl-2-4-dinitrobenzene; S-glutathionyl-ethacrynic acid; lithocholate; ursodeoxycholate; sulfoglycolithocholate; sulfotaurolithocholate; reverse triiodthyronine; prostaglandin A1; prostaglandin A2; prostaglandin B1; prostaglandin B2; prostaglandin C1; prostaglandin C2; prostaglandin D1; prostaglandin D3; prostaglandin E3; prostaglandin F1alpha; prostaglandin F2beta; prostaglandin G2; malonyl-CoA; eicosanoyl-CoA; CoA; 3-oxodocosanoyl-CoA; spermine monoaldehyde; spermidine monoaldehyde 2; spermidine dialdehyde; hypothiocyanite; spermidine monoaldehyde 1; maltopentaose; beta-casomorphin; beta-casomorphin (1-6); neocasomorphin; neocasomorphin (1-5); apelin-13; apelin-(1-12); maltoheptaose; maltononaose; Cyanosulfurous Acid Anion; Cyanate; 2,3-cyclic-UMP; 3-UMP; kinetensin; kinetensin 1-7.

Boundary reactions, extracellular, both ways: kinetensin 1-8; neuromedin N; neuromedin N(1-4); kinetensin 1-3; kinetensin 4-8; N-acetyl-seryl-aspartyl-lysyl-proline; N-acetyl-seryl-aspartate; lysyl-proline; hypochlorite; nitryl-chloride; gamma-CEHC-glucuronide; gamma-carboxyethyl-hydroxychroman; UDP-galactose; ceramide pool; D-galactosyl-N-acylsphingosine; alloxan; CDP-ethanolamine; 1,2-Diacyl-Sn-Glycerol (Didodecanoyl, N-C12:0); alpha-CEHC-glucuronide; 3-carboxy-alpha-chromanol; hepoxilin A3; 3-Hydroxy Butyryl Carnitine; 3-Hydroxydodecanoylcarnitine; 3-Hydroxydecanoylcarnitine; 3-Hydroxyhexadecenoylcarnitine; 3-Hydroxyhexadecanoylcarnitine; 3-Hydroxy-Isovaleryl Carnitine; 3-Hydroxyoctadecadienoylcarnitine; 3-Hydroxyoctadecanoyl Carnitine; 3-Hydroxy-Octadecenoyl Carnitine; 3-Hydroxy-Tetradecanoyl Carnitine; 3-Hydroxy Tetradecenoyl-7-Carnitine; 3-Hydroxy Trans7,10-Hexadecadienoyl Carnitine; 3-Hydroxy Trans5,8Tetradecadienoyl Carnitine; Decenoyl Carnitine; Decanoyl Carnitine; Sebacoyl Carnitine; Dodecanedioyl Carnitine; Hexadecanedioic Acid Mono-L-Carnitine Ester; Malonyl Carnitine; O-butanoylcarnitine; Succinyl Carnitine; Tiglyl Carnitine; Glutaryl Carnitine; Hexanoyl Carnitine; Adipoyl Carnitine; Octenoyl Carnitine; L-octanoylcarnitine; Suberyl Carnitine; Dodecenoyl Carnitine; Lauroyl Carnitine; Decadienoyl Carnitine; cis-erucic acid; behenic acid; Docosanedioicacid; Isovaleryl Carnitine; Tetradecadienoyl Carnitine; Tetradecenoyl Carnitine; trans-4-hydroxy-L-proline; cobamide-coenzyme; D-alanyl-D-alanine; Beta-Glucans; carnosine; 3alpha,12alpha-dihydroxy-5beta-cholanate; Beta Glucan-Glycocholate Complex; Beta Glucan-Taurocholic Acid Complex; Beta Glucan-Taurodeoxycholic Acid Complex; Glycyl-Glycine; Glycylsarcosine; Gums; Guar Gum-Deoxyxholic Acid Complex; Guar Gum-Glycocholate Complex; Guar Gum-Taurocholic Acid Complex; Leucyl-Glycine; Leucylleucine; Pectin; Pectin-Deoxycholic Acid Complex; Pectin-Glycocholate Complex; Pectin-Taurocholic Acid Complex; Psyllium; Psillium-Glycocholic Acid Complex; Psyllium-Taurocholic Acid Complex; Psyllium-Taurodeoxycholic Acid Complex; S-Sulfo-L-Cysteine; taurodeoxycholate; cysteamine; dephospho-CoA; FMN; hypotaurine; phosphopantetheine; pantetheine; ubiquinone; ubiquinol; 4-hydroxyphenylpyruvate; 3-methyl-2-oxobutyrate; 2-oxo-3-methylvalerate; 4-methyl-2-oxopentanoate; 5-methylthioadenosine; 5-oxoproline; SAH; AICAR; anthranilate; N-carbamoyl-L-aspartate; 2-phospho-D-glycerate; 5-hydroxyindoleacetate; 3-ureidopropionate; phosphocholine; L-cystathionine; dCMP; dimethylglycine; ethanolamine-phosphate; sn-glycerol-3-PC; glyceraldehyde; guanidinoacetate; homocysteine; isocitrate; 4-hydroxy-2-quinolinecarboxylic acid; L-2-aminoadipate; kynurenine; PEP; quinolinate; xanthosine-5-phosphate; xanthosine; 3-phospho-D-glycerate; 3-hydroxyanthranilate; UDP-glucuronate; 3-hydroxy-L-kynurenine; nicotinate ribonucleotide; orotidine-5-phosphate; sn-glycerol-3-phosphate; argininosuccinate; O-acetylcarnitine; O-propanoylcarnitine; (6Z,9Z)-octadecadienoylcarnitine; octadecenoylcarnitine(5); stearoylcarnitine; L-palmitoylcarnitine; palmitoleoyl-carnitine; 3-Methyl-Thio-Propionate; 8,9-EET; 12(S)-HPETE; 15(S)-HPETE; 15-Keto-Prostaglandin F2A; 21-hydroxypregnenolone; 2-oxoadipate; 4-hydroxyphenyllactate; 3-hydroxyisobutyrate; hydracrylate; 3-(3-Hydroxy-Phenyl)Propionate Hydroxy Derivative Glucuronide; 3-Methylhistidine.

Boundary reactions, extracellular, both ways: 3-ureidoisobutyrate; 4-acetamidobutanoate; gamma-butyrobetaine; dihydrothymine; 5,6-Dihydrouracil; 5(S)-HPETE; provitamin D3; Acetyl-Glycine; Acetyl-L-Lysine; N-acetylornithine; Acetyl-Threonine; Adipic Acid; 2-Hydroxyadipic Acid; SAM; 19-Hydroxyandrost-4-Ene-3,17-Dione; O-Arachidonoyl Ethanolamine; biliverdin; (S)-2-aminobutanoate; N-acetylmethionine; 13(S)-HPODE; 5(S)-HETE; prostaglandin J2; lipoxin A4; lipoxin B4; anandamide; 5,6-EET; 11,12-EET; 14,15-EET; 9(10)-EpOME; 12(13)-EpOME; 6-oxo-prostaglandin F1alpha; 5beta-cholestane-3alpha,7alpha,12alpha,24s,25-pentol; 8-Dehydrocholesterol; N-acetyl-L-alanine; N-acetyl-L-asparagine; beta-hydroxy-beta-methylbutyrate; 3-O-methyldopa; 6-trans-LTB4; 15(S)-HETrE; 15-deoxy-PGD2; androsterone sulfate; 5,12,20-TriHETE; 15(S)-HEPE; leukotriene B5; 14,15-DiHETE; cortisone; C12:0-Ethanolamide, Didecanoyl Ethanolamide; Dihomo-Gamma-Linolenoyl Ethanolamide; Docosahexaenoyl Ethanolamide; Docosatetraenoyl Ethanolamide (22:4, Delta 7, 10, 13, 16); Dodecanedioic Acid; (9E)-octadecenoylcarnitine; N-formimino-L-glutamate; methylmalonate; Heptadecanoyl Thanolamide (C17:0); Hexadecenoyl Ethanolamide, C16:1-Ethanolamide (Delta 9); Hexadecanediocacid; homogentisate; homocarnosine; Homocitrulline; hexanoyl-CoA; 20-COOH-LTB4; 20-OH-LTB4; Linoleoyl Ethanolamide; linoleic-carnitine; L-pipecolate; 1-Arachidonoyl Glycerol; 1-Linoleoylglycerol; 1-Oleoylglycerol; 1-Palmitoylglycerol; 1-Stearoylglycerol; (R)-mevalonate; inositol-1-phosphate; N-acetyl-L-aspartate; N-(omega)-hydroxyarginine; Oleoyl Ethanolamide; 1-Arachidonoylglycerophosphoinositol; 1-Palmitoylglycerophosphoinositol; 1-Stearoylglycerophosphoinositol; 2-Linoleoylglycerophosphocholine; 2-Oleoylglycerophosphocholine; 2-Palmitoylglycerophosphocholine; 2-Stearoylglycerophosphocholine; 1-Arachidonoyl-Glycero-3-Phosphocholine; 1-Docosahexaenoylglycerophosphocholine; 1-Eicosadienoylglycerophosphocholine (Delta 11,14); 1-Eicosatrienoylglycerophosphocholine (Delta 11, 14, 17); 1-Heptadecanoylglycerophosphocholine; 1-Linoleoylglycerophosphocholine (Delta 9,12); 1-Myristoylglycerophosphocholine; 1-Pentadecanoylglycerophosphocholine, Sn1-Lpc (15:0); 1-Octadeca-Trienoylglycerophosphocholine, Sn1-Lpc (18:3, Delta 9, 12, 15); 1-Octadeca-Trienoylglycerophosphocholine, Sn1-Lpc (18:3, Delta 6, 9, 12); 1-Nonadecanoylglycerophosphocholine, Sn1-Lpc (19:0); 1-Eicosenoylglycerophosphocholine (Delta 11) ,Sn1-Lpc (20:1); 1-Dihomo-Linolenoylglycerophosphocholine (20:3, Delta 8, 11, 14), Lysopc A C20:3; 1-Eicosatetraenoylglycerophosphocholine (Delta 8, 11, 14, 17), Sn1-Lpc (20:4); 1-Eicosapentenoylglycerophosphocholine (Delta 5, 8, 11, 14, 17), Sn1-Lpc (20:5); 1-Docosatetraenoylglycerophosphocholine (Delta 7, 10, 13, 16), Sn1-Lpc (22:4); 1-Docosapentenoylglycerophosphocholine (Delta 7, 10, 13, 16, 19), Sn1-Lpc (22:5)-W3; 1-Docosapentenoylglycerophosphocholine (Delta 4, 7, 10, 13, 16), Sn1-Lpc (22:5)-W6; 1-Docosahexenoylglycerophosphocholine (Delta 4, 7, 10, 13, 16, 19), Sn1-Lpc (22:6); 1-Lignocericylglycerophosphocholine (24:0), Lysopc A C24; Lysopc A C26:1 (Delta 5); Lysopc A C28:0; Lysopc A C28:1 (Delta 5); 1-Oleoylglycerophosphocholine (Delta 9); 1-Palmitoylglycerophosphocholine; 1-Palmitoleoylglycerophosphocholine (Delta 9); 1-Stearoylglycerophosphocholine; L-hydroxylysine; 1-Didecanoylglycerophosphoethanolamine (C12:0 Pe); 1-Tridecanoylglycerophosphoethanolamine (C13:0 Pe); 1-Myristoylglycerophosphoethanolamine (C14:0 Pe); 1-Pentadecanoylglycerophosphoethanolamine (C15:0 Pe); 1-Hexadecenoylglycerophosphoethanolamine (C16:1 Pe, Delta 9); 1-Heptadecanoylglycerophosphoethanolamine (C17:0 Pe); 1-Eicosatrienoylglycerophosphoethanolamine (Delta 11, 14, 17), Lpe (20:3); 1-Docosatetraenoyglycerophosphoethanolamine (22:4, Delta 7, 10, 13, 16); 1-Docosahexenoylglyceroethanolamine (Delta 4, 7, 10, 13, 16, 19), Lpe (22:6); 2-Linoleoylglycerophosphoethanolamine; 1-Arachidonoyl-Sn-Glycero-3-Phosphoethanolamine; 1-Dihomo-Linolenoylglycerophosphoethanolamine (20:3, Delta 8, 11, 14); 1-Linoleoylglycerophosphoethanolamine (Delta 9,12); Pentadecanoyl Thanolamide (C15:0); 1-Oleoylglycerophosphoethanolamine (Delta 9); 1-Palmitoylglycerophosphoethanolamine; 1-Stearoylglycerophosphoethanolamine; Palmitoylethanolamide; saccharopine; Sebacicacid; Sm (D18:0/24:1), Sphingomyelin; Sm (D18:1/14:0), Sphingomyelin; Sm (D18:1/15:0), Sphingomyelin; Sm (D18:1/16:0), Sphingomyelin; Sm (D18:1/16:1), Sphingomyelin; Sm (D18:1/17:0), Sphingomyelin; Sm (D18:1/18:0), Sphingomyelin; Sm (D18:1/18:1), Sphingomyelin; Sm (D18:1/20:0), Sphingomyelin; Sm (D18:1/20:1), Sphingomyelin; Sm (D18:1/21:0), Sphingomyelin; Sm (D18:1/22:0), Sphingomyelin; Sm (D18:1/22:1), Sphingomyelin; Sm (D18:1/23:0), Sphingomyelin; Sm (D18:0/24:0), Sphingomyelin; Sm (D18:0/25:0), Sphingomyelin; Stearoyl Ethanolamide; Suberic Acid; Cia-5,8, Tetradecadienoic Acid.

Boundary reactions, extracellular, both ways: C14:0-Ethanolamide, Tetradecanoyl Ethanolamide; threonate; N6,N6,N6-trimethyl-L-lysine; Tridecanoyl Thanolamide (C13:0); tetradecenoylcarnitine(5); thromboxane B2; urocanate; 10-HETE; 1-Vaccenoyl-Cholesterol, Cholesterol-Ester (18:1, Delta 11); 1-Linoleoyl-Cholesterol, Cholesterol-Ester (18:2, Delta 9, 12); 1-Gamma-Linolenoyl-Cholesterol, Cholesterol-Ester (18:3, Delta 6, 9, 12); Cholesteryl Arachidonate, Cholesterol-Ester (20:4, Delta 5,8,11,14); 1-Timnodnoyl-Cholesterol, Cholesterol-Ester (20:5, Delta 5,8,11,14,17); Cholesteryl Docosahexanoate, Cholesterol-Ester (22:6, Delta 4,7,10,13,16,19); Acetyl Isoleucine (Chemspider Id: 9964364); N-Acetylleucine; Acetylhomoserine; Phenylacetylglycine_phacgly; 3-(3-Hydroxy-Phenyl)Propionate; 3-methoxytyramine; 5-aminolevulinate; D-Arabitol; N-acetyl-L-glutamate; allantoin; cis-gondoic acid; (8Z,11Z,14Z)-Eicosatrienoic Acid; lauric acid; Glycerol 2-Phosphate; glycolate; L-cysteate; OAA; phenylacetate; Phenyllactate; 3-phosphoserine; (9E)-tetradecenoic acid; 3-Hydroxycinnamic Acid; 3-Hydroxyphenylpropionic Acid (3-Hppa); hippurate; benzoate; P-Cresol; P-Cresol Sulfate; Indoxyl Sulfate; normetanephrine; 16alpha-hydroxyestrone; retinal; maltotetraose; L-Prolinylglycine; dihydrobiopterin; tetrahydrobiopterin; Alanyl-Arginyl-Cysteine; Alanyl-Arginyl-Glycine; Alanyl-Asparaginyl-Leucine; Alanyl-Glycyl-Lysine; Alanyl-Histidyl-Alanine; Alanyl-Lysine-Threonine; Arginyl-Alanyl-Alanine; Arginyl-Alanine-Phenylalanine; Arginyl-Alanyl-Threonine; Arginyl-Arginine; Arginyl-Arginyl-Lysine; Arginyl-Arginyl-Metheonine; Arginyl-Cystinyl-Glycine; Arginyl-Cystinyl-Serine; Arginyl-Glutamyl-Glutamate; Arginyl-Glutamyl-Proline; Arginyl-Glycyl-Glycine; Arginyl-Histidyl-Threonine; Arginyl-Leucyl-Phenylalanine; Arginyl-Lysyl-Aspartate; Arginyl-Phenylalanine-Arginine; Arginyl-Prolyl-Methionine; Arginyl-Prolyl-Threonine; Arginyl-Seryl-Serine; Argtyrval; Arginyl-Valyl-Cysteine; Arginyl-Valyl-Tryptophan; Asparaginyl-Asparaginyl-Arginine; Asparaginyl-Cysteinyl-Cysteine; Asparaginyl-Methionyl-Proline; Asparaginyl-Phenylalanyl-Aspartate; Asparaginyl-Phenylalanyl-Cysteine; Asparaginyl-Tyrosyl-Glycine; Asparaginyl-Tyrosyl-Phenylalanine; Asparaginyl-Tyrosyl-Threonine; Asparaginyl-Alanyl-Arginine; Aspartyl-Asparaginyl-Glutamate; Aspartyl-Glutamate; Aspartyl-Glutamyl-Proline; Aspartyl-Glutamyl-Tryptophan; Aspartyl-Histidyl-Cysteine; Aspartyl-Histidyl-Proline; Aspartyl-Lysyl-Glutamate; Aspartyl-Lysyl-Histidine; Aspartyl-Methionyl-Aspartate; Aspartyl-Prolyl-Lysine; Aspartyl-Valyl-Asparagine; Cystyl-Asparaginyl-Methionine; Cystyl-Aspartyl-Phenylalanine; Cystyl-Cysteine; Cystyl-Glutaminyl-Methionine; Cystyl-Glutamyl-Histidine; Cystyl-Glutamyl-Tryptophan; Cystyl-Leucyl-Threonine; Cystyl-Seryl-Methionine; Cystyl-Tyrosyl-Asparagine; Glutaminyl-Asparaginyl-Glutamine; Glutaminyl-Histidyl-Histidine; Glutaminyl-Histidyl-Lysine; Glutaminyl-Lysyl-Lysine; Glutaminyl-Lysyl-Tryptophan; Glutaminyl-Prolyl-Glutamate; Glutaminyl-Tryptophanyl-Glutamate; Glutaminyl-Tyrosyl-Leucine; Glutaminyl-Arginyl-Leucine; Glutaminyl-Asparaginyl-Leucine; Glutamyl-Glutamate; Glutamyl-Isoleucyl-Lysine; Glutamyl-Leucine; Glutamyl-Methionine; Glutamyl-Methioninyl-Histidine; Glutamyl-Threonine; Glutamyl-Threonyl-Lysine; Glutamyl-Tryptophanyl-Alanine; Glycyl-Histidyl-Asparagine; Glycyl-Histidyl-Lysine; Glycyl-Lysyl-Cysteine; Glycyl-Lysyl-Phenylalanine; Glycyl-Tyrosyl-Lysine; Glycyl-Valyl-Histidine; Histidyl-Arginyl-Cysteine; Histidyl-Arginyl-Serine; Histidyl-Aspartate; Histidyl-Cystyl-Cysteine; Histidyl-Glutaminyl-Alanine; Histidyl-Glutamate; Histidyl-Glutamyl-Glutamine; Histidyl-Lysyl-Lysine; Histidyl-Histidyl-Lysine; Histidyl-Lysyl-Alanine; Histidyl-Lysyl-Glutamate; Histidyl-Lysyl-Isoleucine; Histidyl-Lysyl-Threonine; Histidyl-Lysyl-Valine; Histidyl-Methionine; Histidyl-Methionyl-Glutamine; Histidyl-Phenylalanyl-Arginine; Histidyl-Prolyl-Lysine; Histidyl-Tryptophanyl-Histidine; Isoleucyl-Arginyl-Isoleucine; Isoleucyl-Asparaginyl-Histidine.

Subsystem: Exchange/demand reactions